Organism: Chlamydomonas reinhardtii
Source: MapMan bin assignment (MapMan 3, JGI v5.5)

Genes assigned to this bin (1):
- CHLRE_02g095137v5 (uncharacterized protein)

MapMan bin: fermentation > pyruvate:ferredoxin 2-oxidoreductase (CoA-acetylating)
Identifier: 5.8
Parent bin: fermentation
